Biotin metabolism in Kallipyga gabonensis DSM 100575
Subsystem of AGORA2 Kallipyga gabonensis DSM 100575, a genome-scale metabolic model of Kallipyga gabonensis DSM 100575, version 2.01. It holds 3 reactions and 1 gene.
Reactions are grouped by the subsystem they have in other AGORA2 strains.

1. biotin-[acetyl-CoA-carboxylase] ligase, irreversible, EC 6.2.1.11, 6.3.4.9, 6.3.4.10, 6.3.4.11, 6.3.4.15
   Biotinyl-5-AMP + Diphosphate -> ATP + Biotin + proton  (cytoplasm)
   Genes: BN2373_RS02815

2. Holocarboxylase Synthestase (Biotin Protein Ligase)
   Apocarboxylase (Lys residue) + Biotinyl-5-AMP -> AMP + Holocarboxylase (biotin covalent bound to Lys residue of apoC) + proton  (cytoplasm)
   Genes: BN2373_RS02815

3. biotin-carboxyl-carrier-protein:carbon-dioxide ligase (ADP-forming), EC 6.3.4.14
   Holocarboxylase (biotin covalent bound to Lys residue of apoC) + ATP + Bicarbonate <-> ADP + Carboxybiotin-carboxyl-carrier protein + proton + hydrogenphosphate  (cytoplasm)
   Genes: BN2373_RS02815